# Phosphonate and phosphinate metabolism - Rhipicephalus microplus (southern cattle tick)
KEGG pathway rmp00440
Organism: Rhipicephalus microplus (southern cattle tick) (Eukaryotes > Animals > other Arthropods > Chelicerates)
The steps and any description are KEGG's general ones. This genome's genes are matched to them by orthology.
Class: Metabolism > Metabolism of other amino acids

## Reactions
* 2-Aminoethylphosphonate => CMP-2-aminoethylphosphonate. CTP + 2-Aminoethylphosphonate <=> Diphosphate + CMP-2-aminoethylphosphonate (R04247, EC 2.7.7.14). Catalysed by ethanolamine-phosphate cytidylyltransferase: Pect (119180113).
* CMP-2-aminoethylphosphonate => Diacylglyceryl-2-aminoethylphosphonate. CMP-2-aminoethylphosphonate + 1,2-Diacyl-sn-glycerol <=> CMP + Diacylglyceryl-2-aminoethylphosphonate (R04920, EC 2.7.8.1). Catalysed by ethanolaminephosphotransferase: 119163415, bbc (119169150); choline/ethanolamine phosphotransferase: 119170141.
* N-Trimethyl-2-aminoethylphosphonate => CMP-N-trimethyl-2-aminoethylphosphonate. CTP + N-Trimethyl-2-aminoethylphosphonate <=> Diphosphate + CMP-N-trimethyl-2-aminoethylphosphonate (R02590, EC 2.7.7.15). Catalysed by choline-phosphate cytidylyltransferase: 119178093.
* CMP-N-trimethyl-2-aminoethylphosphonate => Diacylglyceryl-N-trimethyl-2-aminoethylphosphonate. CMP-N-trimethyl-2-aminoethylphosphonate + 1,2-Diacyl-sn-glycerol <=> CMP + Diacylglyceryl-N-trimethyl-2-aminoethylphosphonate (R04922, EC 2.7.8.2). Catalysed by choline/ethanolamine phosphotransferase: 119170141.
